Organism: Lutibacter maritimus. Proteins placed by automatic annotation (unreviewed entries).

Member: beta-ketoacyl-[acyl-carrier-protein] synthase III (EC 2.3.1.180). Genes: fabH (SAMN04488006_1449, A0A1I6Q389), SAMN04488006_0131 (A0A1I6SUB6)
  malonyl-[ACP] + acetyl-CoA + H(+) = 3-oxobutanoyl-[ACP] + CO2 + CoA [RHEA:12080]
Member: 3-oxoacyl-[acyl-carrier-protein] reductase (EC 1.1.1.100). Genes: SAMN04488006_0722 (A0A1I6NYY1)
  a (3R)-hydroxyacyl-[ACP] + NADP(+) = a 3-oxoacyl-[ACP] + NADPH + H(+) [RHEA:17397]
Member: beta-ketoacyl-[acyl-carrier-protein] synthase I (EC 2.3.1.41); beta-ketoacyl-[acyl-carrier-protein] synthase II (EC 2.3.1.179). Genes: SAMN04488006_1299 (A0A1I6PS32)
  a fatty acyl-[ACP] + malonyl-[ACP] + H(+) = a 3-oxoacyl-[ACP] + holo-[ACP] + CO2 [RHEA:22836]
  (9Z)-hexadecenoyl-[ACP] + malonyl-[ACP] + H(+) = 3-oxo-(11Z)-octadecenoyl-[ACP] + holo-[ACP] + CO2 [RHEA:55040]
Other members. Genes: acpP (SAMN04488006_1300, A0A1I6PS42), SAMN04488006_1448 (A0A1I6Q3G3)

Pathway: fatty acid biosynthesis (lipid metabolism) in Lutibacter maritimus.
